MapMan bin: RNA processing > organelle machinery > RNA modification > C-to-U RNA editing > PPR-type RNA editing factor activities > RNA editing factor (DYW2)
Species: Brassica rapa
Database: MapMan bin assignment (PLAZA 5.0)
Identifier: 16.11.3.3.4.18
Parent bin: RNA processing > organelle machinery > RNA modification > C-to-U RNA editing > PPR-type RNA editing factor activities

Genes assigned to this bin (1):
- BraA03t13687Z
